# Secondary metabolism > terpenoids > cycloartenol biosynthesis > squalene synthase

Organism: Fragaria vesca
Source: MapMan bin assignment (PLAZA 5.0)

Genes assigned to this bin (1):
- FvH4_2g10131

Identifier: 9.1.5.1
Parent bin: Secondary metabolism > terpenoids > cycloartenol biosynthesis
